RNA processing > RNA surveillance > exosome complex > associated co-factor activities > regulatory cofactor (RIPR)
Zea mays, MapMan bin assignment (PLAZA 5.0)

Identifier: 16.4.1.2.8
Parent bin: RNA processing > RNA surveillance > exosome complex > associated co-factor activities

Genes assigned to this bin (1):
- LOC103630731 (uncharacterized LOC103630731)
